A KEGG organism pathway
Organism: Levilactobacillus zymae (Prokaryotes > Bacteria > Bacilli > Levilactobacillus)
Genes are placed on KEGG's reference pathway by orthology. The organism may not use every step.

## Reactions
* 2-Phenylacetamide => Phenylacetic acid. 2-Phenylacetamide + H2O <=> Phenylacetic acid + Ammonia (R02540, EC 3.5.1.4). Catalysed by amidase: LZ3411_2107.
* Phenylethyl alcohol <=> Phenylacetaldehyde. Phenylethyl alcohol + NAD+ <=> Phenylacetaldehyde + NADH + H+ (R02611, EC 1.1.1.90). Catalysed by aryl-alcohol dehydrogenase: LZ3411_2192.

The pathway described above: Phenylalanine metabolism - Levilactobacillus zymae
KEGG pathway lzy00360
Class: Metabolism > Amino acid metabolism
